Organism: Gallus gallus

Inferred computationally, by protein orthology, from the curated human pathway; names of forms and residue numbers follow that pathway's proteins.

Steps in order:

1. Activated FGFR1 binds SHC1
Equation: Activated FGFR1 [plasma membrane] + SHC1-3 [cytosol] => Activated FGFR1:SHC1 [plasma membrane]
Where:
  Activated FGFR1 = any of Activated FGFR1b homodimer, Activated FGFR1c homodimer, Activated FGFR1c bound to FGF23:Klotho
  Activated FGFR1b homodimer = complex of HS, p-8Y-FGFR1b dimer, 2 FGFR1b-binding FGFs
  HS = heparan sulfate
  p-8Y-FGFR1b dimer = complex of 2 p-8Y-FGFR1b (FGFR1)
  p-8Y-FGFR1b (FGFR1): with O4'-phospho-L-tyrosine at 463, O4'-phospho-L-tyrosine at 583, O4'-phospho-L-tyrosine at 585, O4'-phospho-L-tyrosine at 653, O4'-phospho-L-tyrosine at 654, O4'-phospho-L-tyrosine at 730, O4'-phospho-L-tyrosine at 766, O4'-phospho-L-tyrosine at 776
  FGFR1b-binding FGFs = any of FGF1, FGF2(143-288), FGF3, FGF10, FGF22
  Activated FGFR1c homodimer = complex of HS, 2 p-8Y-FGFR1c (FGFR1), 2 FGFR1c-binding FGFs
  p-8Y-FGFR1c (FGFR1): with O4'-phospho-L-tyrosine at 463, O4'-phospho-L-tyrosine at 583, O4'-phospho-L-tyrosine at 585, O4'-phospho-L-tyrosine at 653, O4'-phospho-L-tyrosine at 654, O4'-phospho-L-tyrosine at 730, O4'-phospho-L-tyrosine at 766, O4'-phospho-L-tyrosine at 776
  FGFR1c-binding FGFs = any of FGF1, FGF2(143-288), FGF4(31-206), FGF5-1, FGF8-1, FGF9, FGF20, GalNAc-T178-FGF23(25-251)
  GalNAc-T178-FGF23(25-251): with O-(N-acetylamino)galactosyl-L-threonine at 178
  Activated FGFR1c bound to FGF23:Klotho = complex of HS, 2 p-8Y-FGFR1c (FGFR1), 2 Klotho bound to FGF23
  Klotho bound to FGF23 = complex of FGF23(25-251), Klotho homodimer
  Klotho homodimer = complex of 2 Klotho
  Klotho = any of Membrane-bound Klotho homodimer, Secreted Klotho homodimer
  Membrane-bound Klotho homodimer = complex of 2 KL-1
  Secreted Klotho homodimer = complex of 2 KL-2
  Activated FGFR1:SHC1 = complex of Activated FGFR1, SHC1-3
References, PMID: 9480847, 18840094, 9045692, 7559490
Follows, from another pathway: Autocatalytic phosphorylation of FGFR1b; Autocatalytic phosphorylation of FGFR1c; Autocatalytic phosphorylation of Klotho-bound FGFR1c
Leads to: step 2

2. Activated FGFR1 phosphorylates SHC1
Equation: Activated FGFR1:SHC1 [plasma membrane] + 3 ATP [cytosol] => 3 ADP [cytosol] + Activated FGFR1:p-SHC1 [plasma membrane]
Catalysed by: Activated FGFR1:SHC1 [plasma membrane], protein tyrosine kinase activity (EC 2.7.10.2)
Where:
  Activated FGFR1:p-SHC1 = complex of Activated FGFR1, phospho-SHC1(156-583) {O4'-phospho-L-tyrosine at 194, O4'-phospho-L-tyrosine at 195, O4'-phospho-L-tyrosine at 272}
References, PMID: 18840094, 8264585, 9045692, 7559490
Leads to: step 3

3. Activated FGFR1:p-SHC1 binds GRB2:SOS1
Equation: Activated FGFR1:p-SHC1 [plasma membrane] + GRB2-1:SOS1 [cytosol] => Activated FGFR1:p-SHC1:GRB2:SOS1 [plasma membrane]
Where:
  GRB2-1:SOS1 = complex of SOS1, GRB2-1
  Activated FGFR1:p-SHC1:GRB2:SOS1 = complex of Activated FGFR1:p-SHC1, GRB2-1:SOS1
References, PMID: 9480847, 9045692, 7559490
Leads to: step 4
Leads on, in another pathway, to: RAS GEFs promote RAS nucleotide exchange

4. Activated FGFR1:p-SHC1:GRB2:SOS1 activates RAS nucleotide exchange
Equation: GTP [cytosol] + p21 RAS:GDP [plasma membrane] => p21 RAS:GTP [plasma membrane] + GDP [cytosol]
Catalysed by: Activated FGFR1:p-SHC1:GRB2:SOS1 [plasma membrane], guanyl-nucleotide exchange factor activity
Where:
  p21 RAS:GDP = complex of mature p21 RAS, GDP
  mature p21 RAS = any of S-Farn-Me PalmS NRAS, S-Farn-Me-2xPalmS HRAS
  S-Farn-Me PalmS NRAS: with S-farnesyl-L-cysteine methyl ester at 186, S-palmitoyl-L-cysteine at 181
  S-Farn-Me-2xPalmS HRAS: with S-farnesyl-L-cysteine methyl ester at 186, S-palmitoyl-L-cysteine at 181, S-palmitoyl-L-cysteine at 184
  p21 RAS:GTP = complex of mature p21 RAS, GTP
References, PMID: 8493579

Participating genes (18): FGF1, FGF10, FGF2, FGF20, FGF22, FGF23, FGF3, FGF4, FGF5, FGF8, FGF9, FGFR1, GRB2, HRAS, KL, NRAS, SHC1, SOS1

Name of the pathway: SHC-mediated cascade:FGFR1
Reactome R-GGA-5654688

Part of: Downstream signaling of activated FGFR1

References, PMID: 9480847, 18840094, 8264585, 9045692, 7559490, 15863030